Organism: Cryobacterium serini. Proteins placed by automatic annotation (unreviewed entries).

Sub-pathway: 5-phospho-alpha-D-ribose 1-diphosphate from D-ribose 5-phosphate (route I)
Step 1 of 1: ribose-phosphate diphosphokinase (EC 2.7.6.1). Genes: prs (E3T51_02840, A0A4R9BV56)
  D-ribose 5-phosphate + ATP = 5-phospho-alpha-D-ribose 1-diphosphate + AMP + H(+) [RHEA:15609]

Sub-pathway: 5-phospho-alpha-D-ribose 1-diphosphate from D-ribose 5-phosphate (route II)
Step 3 of 3: ribose 1,5-bisphosphate phosphokinase (EC 2.7.4.23). Genes: phnN (E3T51_03775, A0A4R9BU02)
  alpha-D-ribose 1,5-bisphosphate + ATP = 5-phospho-alpha-D-ribose 1-diphosphate + ADP [RHEA:20109]

Pathway: 5-phospho-alpha-D-ribose 1-diphosphate biosynthesis (metabolic intermediate biosynthesis) in Cryobacterium serini.
